Ubiquinone and other terpenoid-quinone biosynthesis in Bacillus atrophaeus Detrick 3
Subsystem of AGORA2 Bacillus atrophaeus Detrick 3, a genome-scale metabolic model of Bacillus atrophaeus Detrick 3, version 2.01. It holds 19 reactions and 13 genes.

1. S-adenosylmethione:2-demthylmenaquinole methyltransferase (menaquinone 8), EC 2.1.1.163
   2-Demethylmenaquinol 8 + S-Adenosyl-L-methionine -> S-Adenosyl-L-homocysteine + H+ + Menaquinol 8  (cytosol)

2. S-adenosylmethione:2-demthylmenaquinone methyltransferase (menaquinone 8)
   2-Demethylmenaquinone 8 + S-Adenosyl-L-methionine <-> S-Adenosyl-L-homocysteine + H+ + Menaquinone 8  (cytosol)
   Genes: 720558.3.259.peg

3. Chorismate pyruvate lyase, EC 4.1.3.40
   chorismate -> 4-hydroxybenzoate + Pyruvate  (cytosol)

4. Hydroxybenzoate octaprenyltransferase, EC 2.5.1.39
   4-hydroxybenzoate + all-trans-Octaprenyl diphosphate -> 3-Octaprenyl-4-hydroxybenzoate + Diphosphate  (cytosol)

5. Octaprenyl-hydroxybenzoate decarboxylase, EC 4.1.1.-
   3-Octaprenyl-4-hydroxybenzoate + H+ -> 2-Octaprenylphenol + CO2  (cytosol)
   Genes: BATRDET3_RS13150

6. 2-Octaprenylphenol hydroxylase (anaerobic)
   2-Octaprenylphenol + 2 ATP + 3 H2O + NAD+ -> 2-Octaprenyl-6-hydroxyphenol + 2 ADP + 3 H+ + NADH + 2 phosphate  (cytosol)

7. 2-octaprenyl-6-hydroxyphenol methylase, EC 2.1.1.222, 2.1.1.64
   2-Octaprenyl-6-hydroxyphenol + S-Adenosyl-L-methionine -> 2-Octaprenyl-6-methoxyphenol + S-Adenosyl-L-homocysteine + H+  (cytosol)

8. 2-octaprenyl-6-methoxyphenol hydroxylase (anaerobic), EC 1.14.13.-
   2-Octaprenyl-6-methoxyphenol + 2 ATP + 3 H2O + NAD+ -> 2-Octaprenyl-6-methoxy-1,4-benzoquinol + 2 ADP + 3 H+ + NADH + 2 phosphate  (cytosol)

9. 2-Octaprenyl-6-methoxy-benzoquinol methylase, EC 2.1.1.201
   2-Octaprenyl-6-methoxy-1,4-benzoquinol + S-Adenosyl-L-methionine -> 2-Octaprenyl-3-methyl-6-methoxy- 1,4-benzoquinol + S-Adenosyl-L-homocysteine + H+  (cytosol)

10. 2-Octaprenyl-3-methyl-6-methoxy-1,4-benzoquinol hydroxylase (anaerobic), EC 1.14.13.-
   2-Octaprenyl-3-methyl-6-methoxy- 1,4-benzoquinol + 2 ATP + 3 H2O + NAD+ -> 2-Octaprenyl-3-methyl-5-hydroxy-6-methoxy-1,4-benzoquinol + 2 ADP + 3 H+ + NADH + 2 phosphate  (cytosol)

11. 3-Dimethylubiquinonol 3-methyltransferase, EC 2.1.1.64
   2-Octaprenyl-3-methyl-5-hydroxy-6-methoxy-1,4-benzoquinol + S-Adenosyl-L-methionine -> S-Adenosyl-L-homocysteine + H+ + Ubiquinol-8  (cytosol)

12. isochorismate synthase, EC 5.4.99.6
   chorismate <-> Isochorismate  (cytosol)
   Genes: 720558.3.1680.peg or 720558.3.2732.peg

13. 2-succinyl-5-enolpyruvyl-6-hydroxy-3-cyclohexene-1-carboxylic-acid synthase, EC 2.2.1.9
   2-Oxoglutarate + H+ + Isochorismate -> 2-Succinyl-5-enolpyruvyl-6-hydroxy-3-cyclohexene-1-carboxylate + CO2  (cytosol)
   Genes: 720558.3.2731.peg

14. 2-succinyl-6-hydroxy-2,4-cyclohexadiene-1-carboxylate synthase, EC 4.2.99.20
   2-Succinyl-5-enolpyruvyl-6-hydroxy-3-cyclohexene-1-carboxylate -> 2-Succinyl-6-hydroxy-2,4-cyclohexadiene-1-carboxylate + Pyruvate  (cytosol)
   Genes: 720558.3.2730.peg

15. O-succinylbenzoate-CoA synthase, EC 4.2.1.-
   2-Succinyl-6-hydroxy-2,4-cyclohexadiene-1-carboxylate -> H2O + o-Succinylbenzoate  (cytosol)
   Genes: 720558.3.2727.peg

16. o-succinylbenzoate-CoA ligase, EC 6.2.1.26
   ATP + CoA + o-Succinylbenzoate -> AMP + Diphosphate + O-Succinylbenzoyl-CoA  (cytosol)
   Genes: 720558.3.2728.peg

17. 1,4-dihydroxy-2-naphthoyl-CoA synthase
   H+ + O-Succinylbenzoyl-CoA -> 1,4-Dihydroxy-2-naphthoyl-CoA + H2O  (cytosol)
   Genes: BATRDET3_RS12930 or (WP_003328768.1 or BATRDET3_RS04980)

18. naphthoate synthase, EC 4.1.3.36
   O-Succinylbenzoyl-CoA -> CoA + 1,4-Dihydroxy-2-naphthoate  (cytosol)
   Genes: 720558.3.2729.peg

19. 1,4-dihydroxy-2-naphthoate octaprenyltransferase
   1,4-Dihydroxy-2-naphthoate + all-trans-Octaprenyl diphosphate -> 2-Demethylmenaquinone 8 + CO2 + H+ + Diphosphate  (cytosol)
   Genes: 720558.3.2367.peg

Genes: 720558.3.259.peg, 720558.3.2367.peg, BATRDET3_RS12930, WP_003328768.1, BATRDET3_RS04980, 720558.3.1680.peg, 720558.3.2732.peg, 720558.3.2729.peg, BATRDET3_RS13150, 720558.3.2731.peg, 720558.3.2730.peg, 720558.3.2728.peg, 720558.3.2727.peg